L-homocysteine biosynthesis in Chitinivorax tropicus

Class: Amino-acid biosynthesis. Proteins placed by automatic annotation (unreviewed entries).

Sub-pathway: L-homocysteine from S-adenosyl-L-homocysteine
Step 1 of 1: adenosylhomocysteinase (EC 3.13.2.1). Genes: ahcY (HNQ59_003891, A0A840MQ53)
  S-adenosyl-L-homocysteine + H2O = L-homocysteine + adenosine [RHEA:21708]
